Organism: Nostoc azollae 0708, genome GCF_000196515.1 (Cyanobacteriota); 8 of 9 orthologous groups of one pathway present.

- UbiC, Chorismate lyase (COG3161; EC 4.1.3.40): AAZO_RS00230 (WP_013189724.1, 205 aa)
  chorismate = 4-hydroxybenzoate + pyruvate
- UbiA, 4-hydroxybenzoate polyprenyltransferase (COG0382; EC 2.5.1.39): AAZO_RS00095 (WP_013189701.1, 343 aa), AAZO_RS16450 (WP_013192101.1, 313 aa), AAZO_RS19660 (WP_013192589.1, 293 aa)
  an all-trans-polyprenyl diphosphate + 4-hydroxybenzoate = a 4-hydroxy-3-(all-trans-polyprenyl)benzoate + diphosphate
- UbiD, 3-polyprenyl-4-hydroxybenzoate decarboxylase catalytic subunit (COG0043; EC 4.1.1.98): AAZO_RS09670 (WP_013191116.1, 502 aa)
  a 4-hydroxy-3-(all-trans-polyprenyl)benzoate + H(+) = a 2-(all-trans-polyprenyl)phenol + CO2
- UbiX, 3-polyprenyl-4-hydroxybenzoate decarboxylase partner subunit (COG0163; EC 2.5.1.129): AAZO_RS08550 (WP_013190937.1, 206 aa)
  dimethylallyl phosphate + FMNH2 = prenylated FMNH2 + phosphate
- UbiH, 2-polyprenyl-6-methoxyphenol hydroxylase (COG0654; EC 1.14.13.240): AAZO_RS05520 (WP_013190486.1, 422 aa), AAZO_RS18445 (WP_013192402.1, 410 aa)
  a 2-(all-trans-polyprenyl)phenol + NADPH + O2 + H(+) = a 3-(all-trans-polyprenyl)benzene-1,2-diol + NADP(+) + H2O
- AarF, Probable protein kinase of UbiI (COG0661): AAZO_RS08365 (WP_013190905.1, 547 aa), AAZO_RS13870 (WP_013191748.1, 574 aa), AAZO_RS18810 (WP_013192468.1, 561 aa), AAZO_RS19465 (WP_013192558.1, 659 aa)
- UbiG, 2-polyprenyl-6-hydroxyphenol methylase (COG2227; EC 2.1.1.222): AAZO_RS15800 (WP_013192013.1, 395 aa), AAZO_RS16195 (WP_013192075.1, 228 aa)
  a 3-(all-trans-polyprenyl)benzene-1,2-diol + S-adenosyl-L-methionine = a 2-methoxy-6-(all-trans-polyprenyl)phenol + S-adenosyl-L-homocysteine + H(+)
- COQ4, Ubiquinone biosynthesis protein COQ4 (COG5031; EC 4.1.1.130): AAZO_RS34690 (WP_187289574.1, 57 aa)
  a 4-hydroxy-3-methoxy-5-(all-trans-polyprenyl)benzoate + H(+) = a 2-methoxy-6-(all-trans-polyprenyl)phenol + CO2
Not found in this genome: COQ7 (COG2941)

Pathway or system: Ubiquinone biosynthesis.
